A KEGG organism pathway
Organism: Mammaliicoccus lentus (Prokaryotes > Bacteria > Bacilli > Mammaliicoccus)
Projected from a reference pathway through KEGG orthologs, so not all of it need apply to this organism.

[Reaction sequence 1]
1) D-Fructose 6-phosphate => D-Glucosamine 6-phosphate. L-Glutamine + D-Fructose 6-phosphate <=> L-Glutamate + D-Glucosamine 6-phosphate (R00768, EC 2.6.1.16). Catalysed by glutamine---fructose-6-phosphate transaminase (isomerizing): glmS (H3V22_06785).
2) D-Glucosamine 6-phosphate <=> alpha-D-Glucosamine 1-phosphate. alpha-D-Glucosamine 1-phosphate <=> D-Glucosamine 6-phosphate (R02060, EC 5.4.2.10). Catalysed by phosphoglucosamine mutase: H3V22_06790.
3) alpha-D-Glucosamine 1-phosphate => N-Acetyl-alpha-D-glucosamine 1-phosphate. Acetyl-CoA + alpha-D-Glucosamine 1-phosphate <=> CoA + N-Acetyl-alpha-D-glucosamine 1-phosphate (R05332, EC 2.3.1.157). Catalysed by bifunctional UDP-N-acetylglucosamine pyrophosphorylase / glucosamine-1-phosphate N-acetyltransferase: glmU (H3V22_09940).
4) N-Acetyl-alpha-D-glucosamine 1-phosphate => UDP-N-acetyl-alpha-D-glucosamine. UTP + N-Acetyl-alpha-D-glucosamine 1-phosphate <=> Diphosphate + UDP-N-acetyl-alpha-D-glucosamine (R00416, EC 2.7.7.23). Catalysed by bifunctional UDP-N-acetylglucosamine pyrophosphorylase / glucosamine-1-phosphate N-acetyltransferase: glmU.
5) UDP-N-acetyl-alpha-D-glucosamine => UDP-N-acetyl-3-(1-carboxyvinyl)-D-glucosamine. Phosphoenolpyruvate + UDP-N-acetyl-alpha-D-glucosamine <=> UDP-N-acetyl-3-(1-carboxyvinyl)-D-glucosamine + Orthophosphate (R00660, EC 2.5.1.7). Catalysed by UDP-N-acetylglucosamine 1-carboxyvinyltransferase: murA (H3V22_05465), H3V22_05590.
6) UDP-N-acetyl-3-(1-carboxyvinyl)-D-glucosamine => UDP-N-acetylmuramate. UDP-N-acetylmuramate + NAD+ <=> UDP-N-acetyl-3-(1-carboxyvinyl)-D-glucosamine + NADH + H+ (R03191, EC 1.3.1.98). Catalysed by UDP-N-acetylmuramate dehydrogenase: H3V22_12320. Alternatively: UDP-N-acetylmuramate + NADP+ <=> UDP-N-acetyl-3-(1-carboxyvinyl)-D-glucosamine + NADPH + H+ (R03192, EC 1.3.1.98). Catalysed by UDP-N-acetylmuramate dehydrogenase: H3V22_12320.

[Reaction sequence 2]
1) alpha-D-Glucose => alpha-D-Glucose 6-phosphate. ATP + alpha-D-Glucose <=> ADP + alpha-D-Glucose 6-phosphate (R01786, EC 2.7.1.2). Catalysed by glucokinase: H3V22_02740.
2) alpha-D-Glucose 6-phosphate <=> D-Glucose 1-phosphate. D-Glucose 1-phosphate <=> alpha-D-Glucose 6-phosphate (R00959, EC 5.4.2.2). Catalysed by phosphoglucomutase: H3V22_11360.
3) D-Glucose 1-phosphate <=> UDP-glucose. UTP + D-Glucose 1-phosphate <=> Diphosphate + UDP-glucose (R00289, EC 2.7.7.9). Catalysed by UTP--glucose-1-phosphate uridylyltransferase: galU (H3V22_13635).

[Further reactions]
* D-Fructose 6-phosphate <=> D-Mannose 6-phosphate. D-Mannose 6-phosphate <=> D-Fructose 6-phosphate (R00772, EC 5.3.1.8). Catalysed by mannose-6-phosphate isomerase: manA (H3V22_05790).
* UDP-glucuronate <=> UDP-D-galacturonate (R01385, EC 5.1.3.6). Catalysed by UDP-glucuronate 4-epimerase: H3V22_09140.
* UDP-glucose <=> UDP-alpha-D-galactose (R00291, EC 5.1.3.2). Catalysed by UDP-glucose 4-epimerase: galE (H3V22_11295), H3V22_11310, H3V22_11345.
* D-Glucosamine 6-phosphate => D-Fructose 6-phosphate. D-Glucosamine 6-phosphate + H2O <=> D-Fructose 6-phosphate + Ammonia (R00765, EC 3.5.99.6). Catalysed by glucosamine-6-phosphate deaminase: nagB (H3V22_10385).
* UDP-N-acetyl-alpha-D-glucosamine <=> UDP-N-acetyl-D-mannosamine (R00420, EC 5.1.3.14). Catalysed by UDP-N-acetylglucosamine 2-epimerase (non-hydrolysing): wecB (H3V22_05520).
* N-Acetyl-D-mannosamine 6-phosphate <=> N-Acetyl-D-glucosamine 6-phosphate. N-Acetyl-D-glucosamine 6-phosphate <=> N-Acetyl-D-mannosamine 6-phosphate (R02087, EC 5.1.3.9). Catalysed by N-acylglucosamine-6-phosphate 2-epimerase: H3V22_10380.
* N-Acetyl-D-glucosamine 6-phosphate => D-Glucosamine 6-phosphate. N-Acetyl-D-glucosamine 6-phosphate + H2O <=> D-Glucosamine 6-phosphate + Acetate (R02059, EC 3.5.1.25). Catalysed by N-acetylglucosamine-6-phosphate deacetylase: nagA (H3V22_04345).
* N-Acetyl-D-glucosamine => N-Acetyl-D-glucosamine 6-phosphate. Protein N(pi)-phospho-L-histidine + N-Acetyl-D-glucosamine <=> Protein histidine + N-Acetyl-D-glucosamine 6-phosphate (R05199, EC 2.7.1.193). Catalysed by sugar PTS system EIIA component: H3V22_02090; N-acetylglucosamine PTS system EIICBA or EIICB component: H3V22_07735, H3V22_10770.
* N-Acetylmuramic acid 6-phosphate <=> N-Acetyl-D-glucosamine 6-phosphate. (R)-Lactate + N-Acetyl-D-glucosamine 6-phosphate <=> N-Acetylmuramic acid 6-phosphate + H2O (R08555, EC 4.2.1.126). Catalysed by N-acetylmuramic acid 6-phosphate etherase: murQ (H3V22_07135).
* N-Acetylmuramate => N-Acetylmuramic acid 6-phosphate. N-Acetylmuramate + Protein N(pi)-phospho-L-histidine <=> N-Acetylmuramic acid 6-phosphate + Protein histidine (R08559, EC 2.7.1.192). Catalysed by sugar PTS system EIIA component: H3V22_02090.
* alpha-D-Glucose 6-phosphate <=> beta-D-Fructose 6-phosphate (R02740, EC 5.3.1.9). Catalysed by glucose-6-phosphate isomerase: H3V22_13125.
* alpha-D-Glucose 6-phosphate <=> D-Fructose 6-phosphate (R13199, EC 5.3.1.9). Catalysed by glucose-6-phosphate isomerase: H3V22_13125.
* Arabinan => L-Arabinose. Arabinan + H2O <=> Arabinan + L-Arabinose (R01762, EC 3.2.1.55). Catalysed by alpha-L-arabinofuranosidase: H3V22_08525.
* D-Mannose => D-Mannose 6-phosphate. Protein N(pi)-phospho-L-histidine + D-Mannose <=> Protein histidine + D-Mannose 6-phosphate (R02630, EC 2.7.1.191). Catalysed by mannose PTS system EIIA component: H3V22_10900; mannose PTS system EIIC component: H3V22_10890; mannose PTS system EIID component: H3V22_10895.
* D-Fructose => D-Fructose 6-phosphate. ATP + D-Fructose <=> ADP + D-Fructose 6-phosphate (R00760, EC 2.7.1.4). Catalysed by fructokinase: H3V22_06515.
* D-Glucose => alpha-D-Glucose 6-phosphate. Protein N(pi)-phospho-L-histidine + D-Glucose <=> Protein histidine + alpha-D-Glucose 6-phosphate (R02738, EC 2.7.1.199). Catalysed by sugar PTS system EIIA component: H3V22_02090; maltose/glucose PTS system EIICB component: malX (H3V22_00830), H3V22_10375; glucose PTS system EIICBA or EIICB component: H3V22_01530.

[Compounds on the reference map, across all species]
UDP-glucose; D-Glucose; UDP-N-acetyl-alpha-D-glucosamine; UDP-alpha-D-galactose; D-Fructose 6-phosphate; D-Fructose; GDP-mannose; D-Glucose 1-phosphate; N-Acetyl-D-glucosamine; D-Mannose; UDP-glucuronate; D-Xylose; UDP-D-xylose; D-Glucuronate; UDP-N-acetyl-D-galactosamine; D-Arabinose; L-Arabinose; alpha-D-Glucose; D-Mannose 6-phosphate; GDP-L-fucose; D-Glucosamine; D-Galacturonate; D-Glucosamine 6-phosphate; N-Acetyl-D-glucosamine 6-phosphate; GDP-glucose; alpha-D-Galactose 1-phosphate; Chitin; ADP-glucose; CDP-glucose; UDP-D-galacturonate; D-Mannose 1-phosphate; N-Acetyl-D-mannosamine; alpha-D-Glucose 6-phosphate; Pectin; Chitosan; dTDP-glucose; UDP-L-arabinose; GDP-D-mannuronate; alpha-D-Galactose; L-Fucose; UDP-N-acetylmuramate; N-Acetyl-D-galactosamine; UDP-N-acetyl-D-mannosamine; UDP-apiose; Chitobiose; D-Galactosamine; GDP-L-galactose; 1,4-beta-D-Xylan; Arabinan; N-Acetylmuramate; L-Fucose 1-phosphate; UDP-alpha-D-galactofuranose; alpha-D-Xylose 1-phosphate; beta-L-Arabinose 1-phosphate; 1-Phospho-alpha-D-galacturonate; N-Acetyl-D-mannosamine 6-phosphate; N-Acetyl-alpha-D-glucosamine 1-phosphate; UDP-N-acetyl-3-(1-carboxyvinyl)-D-glucosamine; D-Glucuronate 1-phosphate; D-Glucosaminide; alpha-D-Glucosamine 1-phosphate; N-Acetyl-D-galactosamine 6-phosphate; D-Galactosamine 6-phosphate; UDP-6-sulfoquinovose; GDP-L-gulose; alpha-D-Arabinopyranose 1-phosphate; N-Acetylmuramic acid 6-phosphate; GDP-D-arabinopyranose; N-Acetyl-alpha-D-galactosamine 1-phosphate; UDP-L-arabinofuranose; 1,6-Anhydro-N-acetyl-beta-muramate; N-Acetylmuramic acid alpha-1-phosphate; alpha-D-Galactosamine 1-phosphate

The pathway described above: Amino sugar and nucleotide sugar metabolism - Mammaliicoccus lentus
KEGG pathway mlen00520
Class: Metabolism > Glycan biosynthesis and metabolism

[Modules complete in this genome]
* UDP-Glc biosynthesis, Glc => UDP-Glc (M00549)
* UDP-GlcNAc biosynthesis, prokaryotes, Fru-6P => UDP-GlcNAc (M00909)
* UDP-MurNAc biosynthesis, Fru-6P => UDP-MurNAc (M00995)

[Related pathways]
* Glycolysis / Gluconeogenesis; Pentose and glucuronate interconversions; Fructose and mannose metabolism; Galactose metabolism; Ascorbate and aldarate metabolism; Starch and sucrose metabolism; Streptomycin biosynthesis; Biosynthesis of various nucleotide sugars; Peptidoglycan biosynthesis
